CTP biosynthesis via salvage pathway in Chryseobacterium taichungense

Class: Pyrimidine metabolism. Proteins placed by automatic annotation (unreviewed entries).

Sub-pathway: CTP from cytidine
Step 1 of 3: uridine/cytidine kinase (EC 2.7.1.48). Genes: SAMN05421856_10765 (A0A1H8BJV1)
  cytidine + ATP = CMP + ADP + H(+) [RHEA:24674]
  uridine + ATP = UMP + ADP + H(+) [RHEA:16825]
